EMBL GEMs Hyphomonas beringensis 25B14 1: Valine, leucine, and isoleucine metabolism
Organism: Hyphomonas beringensis 25B14 1
17 reactions and 15 genes.
The model file names no subsystems; reactions are grouped by the subsystem or pathway that their identifiers have in BiGG, VMH, KEGG or MetaCyc, so a group may be only a fragment of its pathway.

reaction | equation | compartment | EC | gene rule | PMID
ACLS: Acetolactate synthase | H+ + 2 Pyruvate → (S)-2-Acetolactate + CO2 | cytosol | 2.2.1.6 | WP_034791721.1 and WP_034791722.1 | -
KARA1: Ketol-acid reductoisomerase (2,3-dihydroxy-3-methylbutanoate) | (R)-2,3-Dihydroxy-3-methylbutanoate + NADP+ ⇌ (S)-2-Acetolactate + H+ + NADPH | cytosol | 1.1.1.86 | WP_034791763.1 | -
DHAD1: Dihydroxy-acid dehydratase (2,3-dihydroxy-3-methylbutanoate) | (R)-2,3-Dihydroxy-3-methylbutanoate → 3-Methyl-2-oxobutanoate + H2O | cytosol | 4.2.1.9 | WP_051601452.1 | -
IPPS: 2-isopropylmalate synthase | 3-Methyl-2-oxobutanoate + Acetyl-CoA + H2O → 3-Carboxy-3-hydroxy-4-methylpentanoate + CoA + H+ | cytosol | 2.3.3.13 | WP_034791849.1 | -
IPPMIb: 2-isopropylmalate hydratase | 2-Isopropylmaleate + H2O ⇌ 3-Carboxy-3-hydroxy-4-methylpentanoate | cytosol | 4.2.1.33 | WP_034793138.1 or (WP_034793134.1 and WP_034793138.1) or (WP_034793134.1 and WP_034797713.1) | -
VALDHr: Valine dehydrogenase | H2O + NAD+ + L-Valine ⇌ 3-Methyl-2-oxobutanoate + H+ + NADH + Ammonium | cytosol | 1.4.1.23, 1.4.1.9 | WP_034795288.1 | -
VALTA: Valine transaminase | 2-Oxoglutarate + L-Valine ⇌ 3-Methyl-2-oxobutanoate + L-Glutamate | cytosol | 2.6.1.6 | WP_034797459.1 | -
ILETA: Isoleucine transaminase | 2-Oxoglutarate + L-Isoleucine ⇌ (S)-3-Methyl-2-oxopentanoate + L-Glutamate | cytosol | 2.6.1.42 | WP_034797459.1 | -
LEUTAi: Leucine transaminase (irreversible) | 4-Methyl-2-oxopentanoate + L-Glutamate → 2-Oxoglutarate + L-Leucine | cytosol | 2.6.1.67 | WP_034797459.1 | -
LLEUDr: L leucine dehydrogenase | H2O + L-Leucine + NAD+ ⇌ 4-Methyl-2-oxopentanoate + H+ + NADH + Ammonium | cytosol | 1.4.1.9 | WP_034795288.1 | -
IPMD: 3-isopropylmalate dehydrogenase | 3-Carboxy-2-hydroxy-4-methylpentanoate + NAD+ → 3-Carboxy-4-methyl-2-oxopentanoate + H+ + NADH | cytosol | 1.1.1.85 | WP_034793120.1 | -
OMCDC: 2-Oxo-4-methyl-3-carboxypentanoate decarboxylation | 3-Carboxy-4-methyl-2-oxopentanoate + H+ → 4-Methyl-2-oxopentanoate + CO2 | cytosol | 1.1.1.85 | none (spontaneous) | -
IPPMIa: 3-isopropylmalate dehydratase | 3-Carboxy-2-hydroxy-4-methylpentanoate ⇌ 2-Isopropylmaleate + H2O | cytosol | 4.2.1.33 | WP_034793138.1 or (WP_034793134.1 and WP_034793138.1) or (WP_034793134.1 and WP_034797713.1) | -
THRD_L: L-threonine deaminase | L-Threonine → 2-Oxobutanoate + Ammonium | cytosol | 4.3.1.19 | WP_034789938.1 or WP_034790010.1 or WP_034799570.1 or WP_081811375.1 | -
ACHBS: 2-aceto-2-hydroxybutanoate synthase | 2-Oxobutanoate + H+ + Pyruvate → (S)-2-Aceto-2-hydroxybutanoate + CO2 | cytosol | 2.2.1.6 | WP_034791721.1 and WP_034791722.1 | -
KARA2: Ketol-acid reductoisomerase (2-Acetolactate) | (S)-2-Aceto-2-hydroxybutanoate + H+ + NADPH ⇌ (R)-2,3-Dihydroxy-3-methylpentanoate + NADP+ | cytosol | 1.1.1.86 | WP_034791763.1 | -
DHAD2: Dihydroxy-acid dehydratase (2,3-dihydroxy-3-methylpentanoate) | (R)-2,3-Dihydroxy-3-methylpentanoate → (S)-3-Methyl-2-oxopentanoate + H2O | cytosol | 4.2.1.9 | WP_051601452.1 | -